Organism: Mus musculus
Source: Rat Genome Database disease ontology annotations
Evidence codes: ISO sequence orthology

Genes annotated directly (1):
- Col2a1 (collagen, type II, alpha 1): susceptibility, ISO PMID:24386886

Disease: Prognathism
A condition marked by abnormal protrusion of the mandible. (Dorland, 27th ed)
Identifier: DOID:9003576
Synonyms: prognathisms
Parent terms: is a Jaw Abnormalities; is a Mandibular Diseases
